Organism: Mycobacterium haemophilum. Proteins placed by automatic annotation (unreviewed entries).

Other members. Genes: ABH38_04510 (A0A0I9UTR7)

Pathway: protein glycosylation (protein modification) in Mycobacterium haemophilum.
